Upstream protein: Cebpb
Organism: Rattus norvegicus (translated from human by orthology)
Modification: phosphorylation
Evidence: text mining, prediction, high-throughput screens or automatic expansion of pathway diagrams; not curated as such by hand; the effect may be indirect
Protein name: CCAAT/enhancer-binding protein beta

Proteins and sites reported downstream:
1. Cebpb: Thr189 [Sparser; PMID 26117538]
2. Mapt: Ser513 [REACH; PMID 28280340]